Pathway: Inositol phosphate metabolism - Streptomyces avermitilis
KEGG pathway sma00562
Organism: Streptomyces avermitilis (Prokaryotes > Bacteria > Actinomycetota > Streptomyces)
Derived from the reference map by orthology, which does not show that the pathway is active here.
Class: Metabolism > Carbohydrate metabolism

[Reactions]
1D-myo-Inositol 3-phosphate => myo-Inositol. 1D-myo-Inositol 3-phosphate + H2O <=> myo-Inositol + Orthophosphate (R01187, EC 3.1.3.25). Catalysed by myo-inositol-1(or 4)-monophosphatase: suhB1 (SAVERM_2406), suhB2 (SAVERM_372).
1-Phosphatidyl-D-myo-inositol => Inositol 1-phosphate. 1-Phosphatidyl-D-myo-inositol + H2O <=> Inositol 1-phosphate + 1,2-Diacyl-sn-glycerol (R03332, EC 3.1.4.3). Catalysed by phospholipase C: plcA (SAVERM_1715).
Inositol 1-phosphate => myo-Inositol. Inositol 1-phosphate + H2O <=> myo-Inositol + Orthophosphate (R01185, EC 3.1.3.25). Catalysed by myo-inositol-1(or 4)-monophosphatase: suhB1, suhB2.
myo-Inositol <=> 2,4,6/3,5-Pentahydroxycyclohexanone. myo-Inositol + NAD+ <=> 2,4,6/3,5-Pentahydroxycyclohexanone + NADH + H+ (R01183, EC 1.1.1.18). Catalysed by myo-inositol 2-dehydrogenase / D-chiro-inositol 1-dehydrogenase: iolG1 (SAVERM_1234), iolG2 (SAVERM_7188), SAVERM_1985.
2,4,6/3,5-Pentahydroxycyclohexanone <=> 3D-3,5/4-Trihydroxycyclohexane-1,2-dione. 2,4,6/3,5-Pentahydroxycyclohexanone <=> 3D-3,5/4-Trihydroxycyclohexane-1,2-dione + H2O (R02782, EC 4.2.1.44). Catalysed by inosose dehydratase: iolE2 (SAVERM_7154), iolE1 (SAVERM_5337).
3D-3,5/4-Trihydroxycyclohexane-1,2-dione => 5-Deoxy-D-glucuronate. 3D-3,5/4-Trihydroxycyclohexane-1,2-dione + H2O <=> 5-Deoxy-D-glucuronate (R08603, EC 3.7.1.22). Catalysed by 3D-(3,5/4)-trihydroxycyclohexane-1,2-dione acylhydrolase (decyclizing): iolD1 (SAVERM_5341), iolD2 (SAVERM_7147).
5-Deoxy-D-glucuronate <=> 2-Deoxy-5-keto-D-gluconic acid (R08503, EC 5.3.1.30). Catalysed by 5-deoxy-glucuronate isomerase: iolB2 (SAVERM_7148), iolB1 (SAVERM_5340).
2-Deoxy-5-keto-D-gluconic acid => 2-Deoxy-5-keto-D-gluconic acid 6-phosphate. 2-Deoxy-5-keto-D-gluconic acid + ATP <=> 2-Deoxy-5-keto-D-gluconic acid 6-phosphate + ADP (R05661, EC 2.7.1.92). Catalysed by 5-dehydro-2-deoxygluconokinase: iolC2 (SAVERM_7150), iolC1 (SAVERM_5338).
3-Oxopropanoate => Acetyl-CoA. 3-Oxopropanoate + CoA + NAD+ <=> Acetyl-CoA + CO2 + NADH + H+ (R00705, EC 1.2.1.18, 1.2.1.27). Catalysed by malonate-semialdehyde dehydrogenase (acetylating) / methylmalonate-semialdehyde dehydrogenase: iolA (SAVERM_5342).
3-Oxopropanoate => Acetyl-CoA. 3-Oxopropanoate + CoA + NADP+ <=> Acetyl-CoA + CO2 + NADPH + H+ (R00706, EC 1.2.1.18). Catalysed by malonate-semialdehyde dehydrogenase (acetylating) / methylmalonate-semialdehyde dehydrogenase: iolA.
Glycerone phosphate => D-Glyceraldehyde 3-phosphate. D-Glyceraldehyde 3-phosphate <=> Glycerone phosphate (R01015, EC 5.3.1.1). Catalysed by triosephosphate isomerase (TIM): tpiA (SAVERM_6298).
myo-Inositol 4-phosphate => myo-Inositol. myo-Inositol 4-phosphate + H2O <=> myo-Inositol + Orthophosphate (R01186, EC 3.1.3.25). Catalysed by myo-inositol-1(or 4)-monophosphatase: suhB1, suhB2.
D-Glucose 6-phosphate <=> 1D-myo-Inositol 3-phosphate (R07324, EC 5.5.1.4). Catalysed by myo-inositol-1-phosphate synthase: ino1 (SAVERM_4296).
1D-chiro-Inositol <=> 1-Keto-D-chiro-inositol. 1D-chiro-Inositol + NAD+ <=> 1-Keto-D-chiro-inositol + NADH + H+ (R09951, EC 1.1.1.369). Catalysed by myo-inositol 2-dehydrogenase / D-chiro-inositol 1-dehydrogenase: iolG1, iolG2, SAVERM_1985.

[Compounds on the reference map, across all species]
Acetyl-CoA; D-Glucose 6-phosphate; Glycerone phosphate; D-Glyceraldehyde 3-phosphate; myo-Inositol; D-Glucuronate; 3-Oxopropanoate; D-Tagaturonate; 1,2-Diacyl-sn-glycerol; 2,4,6/3,5-Pentahydroxycyclohexanone; Inositol 1-phosphate; 1-Phosphatidyl-D-myo-inositol; Phytic acid; 1D-myo-Inositol 1,4-bisphosphate; 1D-myo-Inositol 1,3,4-trisphosphate; D-myo-Inositol 1,4,5-trisphosphate; 1D-myo-Inositol 1,3,4,5-tetrakisphosphate; 1-Phosphatidyl-1D-myo-inositol 4-phosphate; 1D-myo-Inositol 1,3,4,5,6-pentakisphosphate; myo-Inositol 4-phosphate; D-Bornesitol; L-Bornesitol; 1D-myo-Inositol 3-phosphate; D-myo-Inositol 1,3-bisphosphate; D-myo-Inositol 3,4-bisphosphate; 3D-3,5/4-Trihydroxycyclohexane-1,2-dione; 1D-myo-Inositol 1,3,4,6-tetrakisphosphate; 1D-myo-Inositol 3,4,5,6-tetrakisphosphate; 1-Phosphatidyl-1D-myo-inositol 3-phosphate; D-myo-Inositol 1,2,4,5,6-pentakisphosphate; Inositol 1,2,3,5,6-pentakisphosphate; 1-Phosphatidyl-D-myo-inositol 4,5-bisphosphate; Phosphatidylinositol-3,4,5-trisphosphate; scyllo-Inositol; 2-Deoxy-5-keto-D-gluconic acid; 2-Deoxy-5-keto-D-gluconic acid 6-phosphate; 1-Phosphatidyl-1D-myo-inositol 3,4-bisphosphate; 1D-myo-Inositol 1,4,5,6-tetrakisphosphate; 1-Phosphatidyl-1D-myo-inositol 3,5-bisphosphate; 1-Phosphatidyl-1D-myo-inositol 5-phosphate; 5-Deoxy-D-glucuronate; CDP-1L-myo-inositol; Bis(1L-myo-inositol)-3,1'-phosphate 1-phosphate; 1D-chiro-Inositol; 1-Keto-D-chiro-inositol; 3-Dehydro-scyllo-inosose; 5-Dehydro-L-gluconate

[Related pathways]
Glycolysis / Gluconeogenesis; Citrate cycle (TCA cycle); Pentose and glucuronate interconversions; Glycerophospholipid metabolism
